MapMan bin: Protein modification > phosphorylation > protein aspartate phosphatase superfamily > FCP phosphatase families > subcluster H/CPL3-4 phosphatase
Species: Populus trichocarpa
Database: MapMan bin assignment (PLAZA 5.0)
Identifier: 18.4.26.1.6
Parent bin: Protein modification > phosphorylation > protein aspartate phosphatase superfamily > FCP phosphatase families

Genes assigned to this bin (3):
- LOC7460580 (RNA polymerase II C-terminal domain phosphatase-like 3)
- LOC7489451 (RNA polymerase II C-terminal domain phosphatase-like 4)
- LOC7478289 (RNA polymerase II C-terminal domain phosphatase-like 3)
